Isopentenyl diphosphate biosynthesis via mevalonate pathway in Halosimplex pelagicum

Class: Isoprenoid biosynthesis. Proteins placed by automatic annotation (unreviewed entries).

Sub-pathway: isopentenyl diphosphate from (R)-mevalonate
Step 1 of 3: mevalonate kinase (EC 2.7.1.36). Genes: mvk (HZS54_23240, A0A7D5TE26)
  (R)-mevalonate + ATP = (R)-5-phosphomevalonate + ADP + H(+) [RHEA:17065]
